Pathway: Ribosome - Leptogranulimonas caecicola
KEGG pathway lcal03010
Organism: Leptogranulimonas caecicola (Prokaryotes > Bacteria > Actinomycetota > Leptogranulimonas)
Genes are placed on KEGG's reference pathway by orthology. The organism may not use every step.
Class: Genetic Information Processing > Translation

## Genes
* ATTO_08900: hypothetical protein [K02945]
* rpsB (ATTO_09950): 30S ribosomal protein S2 [K02967]
* rpsC (ATTO_04830): 30S ribosomal protein S3 [K02982]
* rpsD (ATTO_05040): 30S ribosomal protein S4 [K02986]
* rpsE (ATTO_04940): 30S ribosomal protein S5 [K02988]
* rpsF (ATTO_00170): 30S ribosomal protein S6 [K02990]
* rpsG (ATTO_04730): 30S ribosomal protein S7 [K02992]
* rpsH (ATTO_04910): 30S ribosomal protein S8 [K02994]
* rpsI (ATTO_02330): 30S ribosomal protein S9 [K02996]
* rpsJ (ATTO_04750): 30S ribosomal protein S10 [K02946]
* rpsK (ATTO_05030): 30S ribosomal protein S11 [K02948]
* rpsL (ATTO_04720): 30S ribosomal protein S12 [K02950]
* rpsM (ATTO_05020): 30S ribosomal protein S13 [K02952]
* rpsZ (ATTO_04900): 30S ribosomal protein S14 type Z [K02954]
* rpsO (ATTO_09530): 30S ribosomal protein S15 [K02956]
* ATTO_10110: hypothetical protein [K02959]
* rpsQ1 (ATTO_04860): 30S ribosomal protein S17 1 [K02961]
* rpsR1 (ATTO_00190): 30S ribosomal protein S18 1 [K02963]
* rpsS (ATTO_04810): 30S ribosomal protein S19 [K02965]
* rpsT (ATTO_09740): 30S ribosomal protein S20 [K02968]
* rplA (ATTO_04660): 50S ribosomal protein L1 [K02863]
* ATTO_04800: 50S ribosomal protein L2 [K02886]
* rplC (ATTO_04770): 50S ribosomal protein L3 [K02906]
* rplD (ATTO_04780): 50S ribosomal protein L4 [K02926]
* rplE (ATTO_04890): 50S ribosomal protein L5 [K02931]
* rplF (ATTO_04920): 50S ribosomal protein L6 [K02933]
* rplL (ATTO_04680): 50S ribosomal protein L7/L12 [K02935]
* rplK (ATTO_04650): 50S ribosomal protein L11 [K02867]
* rplM (ATTO_02320): 50S ribosomal protein L13 [K02871]
* rplN (ATTO_04870): 50S ribosomal protein L14 [K02874]
* rplO (ATTO_04960): 50S ribosomal protein L15 [K02876]
* rplP (ATTO_04840): 50S ribosomal protein L16 [K02878]
* rplQ (ATTO_05060): 50S ribosomal protein L17 [K02879]
* rplR (ATTO_04930): 50S ribosomal protein L18 [K02881]
* ATTO_10020: 50S ribosomal protein L19 [K02884]
* rplT (ATTO_12190): 50S ribosomal protein L20 [K02887]
* ATTO_10220: hypothetical protein [K02888]
* rplV (ATTO_04820): 50S ribosomal protein L22 [K02890]
* rplW (ATTO_04790): 50S ribosomal protein L23 [K02892]
* rplX (ATTO_04880): 50S ribosomal protein L24 [K02895]
* rpmA (ATTO_10210): 50S ribosomal protein L27 [K02899]
* rpmB (ATTO_07280): 50S ribosomal protein L28 [K02902]
* rpmC (ATTO_04850): 50S ribosomal protein L29 [K02904]
* rpmD (ATTO_04950): 50S ribosomal protein L30 [K02907]
* rpmF (ATTO_07400): 50S ribosomal protein L32 [K02911]
* rpmG (ATTO_04620): 50S ribosomal protein L33 [K02913]
* ATTO_17180: hypothetical protein [K02914]
* ATTO_12200: 50S ribosomal protein L35 [K02916]
* ATTO_05010: 50S ribosomal protein L36 [K02919]
